Non-homologous end-joining - Ureibacillus thermophilus
KEGG pathway uth03450
Organism: Ureibacillus thermophilus (Prokaryotes > Bacteria > Bacilli > Ureibacillus)
Derived from the reference map by orthology, which does not show that the pathway is active here.
Class: Genetic Information Processing > Replication and repair

[Genes]
- DKZ56_00690: Ku protein [K10979]
- DKZ56_00695: DNA ligase D [K01971; EC 6.5.1.1]
